Organism: Kaustia mangrovi. Proteins placed by automatic annotation (unreviewed entries).

Sub-pathway: heme O from protoheme
Step 1 of 1: heme o synthase (EC 2.5.1.141). Genes: ctaB (HW532_05120, A0A7S8HB48)
  heme b + (2E,6E)-farnesyl diphosphate + H2O = Fe(II)-heme o + diphosphate [RHEA:28070]

Pathway: heme O biosynthesis (porphyrin-containing compound metabolism) in Kaustia mangrovi.
